# D-Amino acid metabolism - Corynebacterium vitaeruminis
KEGG pathway cvt00470
Organism: Corynebacterium vitaeruminis (Prokaryotes > Bacteria > Actinomycetota > Corynebacterium)
The steps and any description are KEGG's general ones. This genome's genes are matched to them by orthology.
Class: Metabolism > Metabolism of other amino acids

## Reactions
L-Alanine <=> D-Alanine (R00401, EC 5.1.1.1). Catalysed by alanine racemase: alr (B843_02560).
D-Alanine => D-Alanyl-D-alanine. ATP + 2 D-Alanine <=> ADP + Orthophosphate + D-Alanyl-D-alanine (R01150, EC 6.3.2.4). Catalysed by D-alanine-D-alanine ligase: ddl (B843_06295).
D-Glutamate => UDP-N-acetylmuramoyl-L-alanyl-D-glutamate. ATP + UDP-N-acetylmuramoyl-L-alanine + D-Glutamate <=> ADP + Orthophosphate + UDP-N-acetylmuramoyl-L-alanyl-D-glutamate (R02783, EC 6.3.2.9). Catalysed by UDP-N-acetylmuramoylalanine--D-glutamate ligase: murD (B843_08965).
L-Glutamate <=> D-Glutamate (R00260, EC 5.1.1.3). Catalysed by glutamate racemase: B843_10545.
D-Serine <=> Pyruvate. D-Serine <=> Pyruvate + Ammonia (R00221, EC 4.3.1.18). Catalysed by D-serine dehydratase: B843_06255.
LL-2,6-Diaminoheptanedioate <=> meso-2,6-Diaminoheptanedioate (R02735, EC 5.1.1.7). Catalysed by diaminopimelate epimerase: dapF (B843_08060).
meso-2,6-Diaminoheptanedioate => L-Lysine. meso-2,6-Diaminoheptanedioate <=> L-Lysine + CO2 (R00451, EC 4.1.1.20). Catalysed by diaminopimelate decarboxylase: B843_03740, B843_05755.
